# RNA processing > organelle machinery > pre-mRNA splicing > plastidial RNA splicing > group-II intron splicing > ribonuclease (RNC1)

Organism: Salvia bowleyana
Source: MapMan bin assignment (PLAZA 5.0)

Genes assigned to this bin (1):
- SalBow6G1211

Identifier: 16.11.4.1.1.2
Parent bin: RNA processing > organelle machinery > pre-mRNA splicing > plastidial RNA splicing > group-II intron splicing
